One subsystem of Roseitalea-porphyridii (paromita98/RECONSTRUCTION-OF-GENOME-SCALE-METABOLIC-MODEL), a genome-scale metabolic model of Roseitalea porphyridii: 8 reactions and 1 gene.

1. lycopene hydro-lyase (1-hydroxy-1,2-dihydrolycopene-forming), EC 4.2.1.131
   H2O + gamma-Carotene -> 1'-Hydroxy-gamma-carotene  (cytosol)
   Genes: NZ_CP036532_1_2415312_2414464

2. lycopene hydro-lyase (1-hydroxy-1,2-dihydrolycopene-forming), EC 4.2.1.131
   H2O + Lycopene -> Rhodopin  (cytosol)
   Genes: NZ_CP036532_1_2415312_2414464

3. lycopene hydro-lyase (1-hydroxy-1,2-dihydrolycopene-forming), EC 4.2.1.131
   H2O + Anhydrorhodovibrin <-> Rhodovibrin  (cytosol)
   Genes: NZ_CP036532_1_2415312_2414464

4. lycopene hydro-lyase (1-hydroxy-1,2-dihydrolycopene-forming), EC 4.2.1.131
   H2O + 3,4-Dihydroanhydrorhodovibrin <-> 3',4'-Dihydrorhodovibrin  (cytosol)
   Genes: NZ_CP036532_1_2415312_2414464

5. lycopene hydro-lyase (1-hydroxy-1,2-dihydrolycopene-forming), EC 4.2.1.131
   H2O + Neurosporene -> Chloroxanthin  (cytosol)
   Genes: NZ_CP036532_1_2415312_2414464

6. lycopene hydro-lyase (1-hydroxy-1,2-dihydrolycopene-forming), EC 4.2.1.131
   H2O + Spheroidene <-> Hydroxyspheroidene  (cytosol)
   Genes: NZ_CP036532_1_2415312_2414464

7. lycopene hydro-lyase (1-hydroxy-1,2-dihydrolycopene-forming), EC 4.2.1.131
   H2O + Spheroidenone <-> Hydroxyspheroidenone  (cytosol)
   Genes: NZ_CP036532_1_2415312_2414464

8. lycopene hydro-lyase (1-hydroxy-1,2-dihydrolycopene-forming), EC 4.2.1.131
   H2O + Chlorobactene -> Hydroxychlorobactene  (cytosol)
   Genes: NZ_CP036532_1_2415312_2414464

Subsystem: flexixanthin biosynthesis